# Amoebiasis - Mus musculus (house mouse)
KEGG pathway mmu05146
Organism: Mus musculus (house mouse) (Eukaryotes > Animals > Mammals > Rodents)
Class: Human Diseases > Infectious disease: parasitic

Entamoeba histolytica, an extracellular protozoan parasite is a human pathogen that invades the intestinal epithelium. Infection occurs on ingestion of contaminated water and food. The pathogenesis of amoebiasis begins with parasite attachment and disruption of the intestinal mucus layer, followed by apoptosis of host epithelial cells. Intestinal tissue destruction causes severe dysentery and ulcerations in amoebic colitis. Several amoebic proteins such as lectins, cysteine proteineases, and amoebapores are associated with the invasion process. The parasite can cause extraintestinal infection like amoebic liver abscess by evading immune response.

Interactions and regulation:
- Hspb1 indirectly inhibits Nfkb1/Rela.
- Gna11 group (Gna11, Gna14, Gna15, Gnaq) indirectly activates Plcb1 group (Plcb1, Plcb2, Plcb3, Plcb4).
- Plcb1 group activates Prkca/Prkcb/Prkcg via Diacylglycerol.
- Gnal/Gnas indirectly activates Adcy1.
- Il1b activates Il1r1/Il1r2.
- Il1r1/Il1r2 indirectly activates Nfkb1/Rela.
- N-Acetylgalactosamine indirectly activates Calcium cation.
- The complex of Cd14 + Tlr4/Tlr2 indirectly activates Nfkb1/Rela.
- Itgam/Itgb2/Itgb2l activates Pik3ca group (Pik3ca, Pik3cd, Pik3r1, Pik3r2, Pik3r3, Pik3cb).
- Pik3ca group indirectly activates Hydrogen peroxide.
- Prdx1 inhibits Hydrogen peroxide.
- Serpinb3a group (Serpinb3a, Serpinb9b, Serpinb9c, Serpinb6b, Serpinb9f, Serpinb9e, Serpinb6a, Serpinb9, Serpinb9d, Serpinb13, Serpinb10, Serpinb3c, Serpinb3b, Serpinb3d, Serpinb9h, Serpinb9g, Serpinb6c) inhibits Ctsg.

Genes:
- Actn1 (109711): alpha-actinin-1 isoform 1 [K05699]
- C8b (110382): complement component C8 beta chain isoform 1 preproprotein [K03998]
- Arg1 (11846): arginase-1 [K01476; EC 3.5.3.1]
- Arg2 (11847): arginase-2, mitochondrial precursor [K01476; EC 3.5.3.1]
- C9 (12279): complement component C9 isoform 1 precursor [K04000]
- Casp3 (12367): caspase-3 [K02187; EC 3.4.22.56]
- Cd14 (12475): monocyte differentiation antigen CD14 precursor [K04391]
- Cd1d1 (12479): antigen-presenting glycoprotein CD1d1 isoform 2 precursor [K06448]
- Col3a1 (12825): collagen alpha-1(III) chain preproprotein [K19720]
- Col4a1 (12826): collagen alpha-1(IV) chain precursor [K06237]
- Col4a2 (12827): collagen alpha-2(IV) chain precursor [K06237]
- Col4a3 (12828): collagen alpha-3(IV) chain precursor [K06237]
- Col4a4 (12829): collagen alpha-4(IV) chain precursor [K06237]
- Col4a5 (12830): collagen alpha-5(IV) chain isoform 1 precursor [K06237]
- Col1a1 (12842): collagen alpha-1(I) chain preproprotein [K06236]
- Col1a2 (12843): collagen alpha-2(I) chain preproprotein [K06236]
- Csf2 (12981): granulocyte-macrophage colony-stimulating factor precursor [K05427]
- Ctsg (13035): cathepsin G preproprotein [K01319; EC 3.4.21.20]
- Ptk2 (14083): focal adhesion kinase 1 isoform 1 [K05725; EC 2.7.10.2]
- Fn1 (14268): fibronectin isoform a precursor [K05717]
- Gna11 (14672): guanine nucleotide-binding protein subunit alpha-11 [K04635]
- Gna14 (14675): guanine nucleotide-binding protein subunit alpha-14 [K04636]
- Gna15 (14676): guanine nucleotide-binding protein subunit alpha-15 [K04637]
- Gnal (14680): guanine nucleotide-binding protein G(olf) subunit alpha isoform 1 [K04633]
- Gnaq (14682): guanine nucleotide-binding protein G(q) subunit alpha [K04634]
- Gnas (14683): protein GNAS isoform XLas [K04632]
- Cxcl1 (14825): growth-regulated alpha protein precursor [K05505]
- Hspb1 (15507): heat shock protein beta-1 [K04455]
- Ifng (15978): interferon gamma precursor [K04687]
- Il10 (16153): interleukin-10 precursor [K05443]
- Il12a (16159): interleukin-12 subunit alpha isoform 2 precursor [K05406]
- Il12b (16160): interleukin-12 subunit beta precursor [K05425]
- Il1b (16176): interleukin-1 beta [K04519]
- Il1r1 (16177): interleukin-1 receptor type 1 isoform 1 precursor [K04386]
- Il1r2 (16178): interleukin-1 receptor type 2 isoform 2 precursor [K04387]
- Il6 (16193): interleukin-6 isoform 1 precursor [K05405]
- Itgam (16409): integrin alpha-M isoform 1 precursor [K06461]
- Itgb2 (16414): integrin beta-2 isoform 1 precursor [K06464]
- Itgb2l (16415): integrin beta-2-like protein precursor [K06464]
- Lama1 (16772): laminin subunit alpha-1 precursor [K05637]
- Lama2 (16773): laminin subunit alpha-2 precursor [K05637]
- Lama3 (16774): laminin subunit alpha-3 isoform 3B precursor [K06240]
- Lama4 (16775): laminin subunit alpha-4 precursor [K06241]
- Lama5 (16776): laminin subunit alpha-5 precursor [K06240]
- Lamb1 (16777): laminin subunit beta-1 precursor [K05636]
- Lamb2 (16779): laminin subunit beta-2 precursor [K06243]
- Lamb3 (16780): laminin subunit beta-3 precursor [K06244]
- Lamc2 (16782): laminin subunit gamma-2 precursor [K06246]
- Muc2 (17831): mucin-2 precursor [K10955]
- Nfkb1 (18033): nuclear factor NF-kappa-B p105 subunit isoform 1 [K02580]
- Nos2 (18126): nitric oxide synthase, inducible isoform a [K13241; EC 1.14.13.39]
- Prdx1 (18477): peroxiredoxin-1 [K13279; EC 1.11.1.24]
- Pik3ca (18706): phosphatidylinositol 4,5-bisphosphate 3-kinase catalytic subunit alpha isoform [K00922; EC 2.7.1.153]
- Pik3cd (18707): phosphatidylinositol 4,5-bisphosphate 3-kinase catalytic subunit delta isoform isoform a [K00922; EC 2.7.1.153]
- Pik3r1 (18708): phosphatidylinositol 3-kinase regulatory subunit alpha isoform 2 [K02649]
- Pik3r2 (18709): phosphatidylinositol 3-kinase regulatory subunit beta isoform 1 [K02649]
- Pik3r3 (18710): phosphatidylinositol 3-kinase regulatory subunit gamma isoform 1 [K02649]
- Prkaca (18747): cAMP-dependent protein kinase catalytic subunit alpha isoform 1 [K04345; EC 2.7.11.11]
- Prkacb (18749): cAMP-dependent protein kinase catalytic subunit beta isoform 1 [K04345; EC 2.7.11.11]
- Prkca (18750): protein kinase C alpha type [K02677; EC 2.7.11.13]
- Prkcb (18751): protein kinase C beta type isoform 2 [K02677, K19662; EC 2.7.11.13, 2.7.11.13]
- Prkcg (18752): protein kinase C gamma type isoform 1 [K19663; EC 2.7.11.13]
- Plcb1 (18795): 1-phosphatidylinositol 4,5-bisphosphate phosphodiesterase beta-1 isoform 1 [K05858; EC 3.1.4.11]
- Plcb2 (18796): 1-phosphatidylinositol 4,5-bisphosphate phosphodiesterase beta-2 isoform a [K05858; EC 3.1.4.11]
- Plcb3 (18797): 1-phosphatidylinositol 4,5-bisphosphate phosphodiesterase beta-3 isoform a [K05858; EC 3.1.4.11]
- Plcb4 (18798): 1-phosphatidylinositol 4,5-bisphosphate phosphodiesterase beta-4 isoform a [K05858; EC 3.1.4.11]
- Rab5b (19344): ras-related protein Rab-5B [K07888]
- Rab5c (19345): ras-related protein Rab-5C isoform 1 [K07889]
- Rab7 (19349): ras-related protein Rab-7a [K07897; EC 3.6.5.2]
- Rela (19697): transcription factor p65 isoform 1 [K04735]
- Serpinb3a (20248): serine peptidase inhibitor, clade B, member 3A [K13963]
- Cxcl2 (20310): C-X-C motif chemokine 2 precursor [K05505]
- Serpinb9b (20706): serine (or cysteine) proteinase inhibitor, clade B, member 9b [K13963]
- Serpinb9c (20707): serine (or cysteine) proteinase inhibitor, clade B, member 9c isoform 1 [K13963]
- Serpinb6b (20708): serine (or cysteine) proteinase inhibitor, clade B, member 6b [K13963]
- Serpinb9f (20709): serine (or cysteine) proteinase inhibitor, clade B, member 9f [K13963]
- Serpinb9e (20710): serine (or cysteine) proteinase inhibitor, clade B, member 9e [K13963]
- Serpinb6a (20719): serpin B6 isoform b [K13963]
- Serpinb9 (20723): serpin B9 [K13963]
- Serpinb9d (20726): serine (or cysteine) proteinase inhibitor, clade B, member 9d [K13963]
- Tgfb1 (21803): transforming growth factor beta-1 proprotein preproprotein [K13375]
- Tgfb2 (21808): transforming growth factor beta-2 proprotein isoform 1 preproprotein [K13376]
- Tgfb3 (21809): transforming growth factor beta-3 proprotein precursor [K13377]
- Tlr4 (21898): toll-like receptor 4 precursor [K10160]
- Tnf (21926): tumor necrosis factor isoform 1 [K03156]
- Vcl (22330): vinculin [K05700]
- Rab7b (226421): ras-related protein Rab-7b isoform 1 [K07898]
- Lamc1 (226519): laminin subunit gamma-1 precursor [K05635]
- C8a (230558): complement component C8 alpha chain isoform 1 preproprotein [K03997]
- Lamc3 (23928): laminin subunit gamma-3 precursor [K06247]
- Tlr2 (24088): toll-like receptor 2 precursor [K10159]
- Serpinb13 (241196): serpin B13 [K13963]
- Serpinb10 (241197): serpin B10 isoform 2 [K13963]
- Rab5a (271457): ras-related protein Rab-5A [K07887]
- Cxcl3 (330122): C-X-C motif chemokine 3 precursor [K05505]
- Serpinb3c (381286): serine (or cysteine) proteinase inhibitor, clade B, member 3C [K13963]
- Serpinb3b (383548): serine (or cysteine) proteinase inhibitor, clade b, member 3b [K13963]
- Serpinb3d (394252): serpin B3 [K13963]
- Adcy1 (432530): adenylate cyclase type 1 [K08041; EC 4.6.1.1]
- Serpinb6e (435350): serine (or cysteine) peptidase inhibitor, clade B, member 6e [K13963]
- Serpinb9h (544923): serine (or cysteine) peptidase inhibitor, clade B, member 9h [K13963]
- Actn4 (60595): alpha-actinin-4 isoform 1 [K05699]
- C8g (69379): complement component C8 gamma chain isoform 1 precursor [K03999]
- Pik3cb (74769): phosphatidylinositol 4,5-bisphosphate 3-kinase catalytic subunit beta isoform [K00922; EC 2.7.1.153]
- Serpinb9g (93806): serine (or cysteine) proteinase inhibitor, clade B, member 9g [K13963]
- Col4a6 (94216): collagen alpha-6(IV) chain precursor [K06237]
- Serpinb6c (97848): serine proteinase inhibitor member 6C [K13963]

Compounds on the reference map, across all species:
Hydrogen peroxide; L-Arginine; Calcium cation; Diacylglycerol; Arachidonate; Nitric oxide; 3',5'-Cyclic AMP; Prostaglandin E2; N-Acetylgalactosamine; D-myo-Inositol 1,4,5-trisphosphate; Gelatine; Phosphatidylserine; Monocyte locomotion inhibitory factor

Diseases:
- Amoebiasis (H00360)

Related pathways:
- Arginine and proline metabolism; Arachidonic acid metabolism; Endocytosis; Apoptosis; Focal adhesion; Complement and coagulation cascades; Antigen processing and presentation; Toll-like receptor signaling pathway; Intestinal immune network for IgA production; Regulation of actin cytoskeleton

References:
- Stanley SL. Pathophysiology of amoebiasis. Trends Parasitol 17:280-5 (2001) doi:10.1016/S1471-4922(01)01903-1
- Espinosa-Cantellano M and Martinez-Palomo A. Pathogenesis of intestinal amebiasis: from molecules to disease. Clin Microbiol Rev 13:318-31 (2000) doi:10.1128/CMR.13.2.318-331.2000
- Huston CD and Petri WA Jr. Host-pathogen interaction in amebiasis and progress in vaccine development. Eur J Clin Microbiol Infect Dis 17:601-14 (1998) PMID:9832261
- Huston CD. Parasite and host contributions to the pathogenesis of amebic colitis. Trends Parasitol 20:23-6 (2004) doi:10.1016/j.pt.2003.10.013
- Campos-Rodriguezp R and Jarillo-Luna A. The pathogenicity of Entamoeba histolytica is related to the capacity of evading innate immunity. Parasite Immunol 27:1-8 (2005) doi:10.1111/j.1365-3024.2005.00743.x
- Lejeune M et al. Recent discoveries in the pathogenesis and immune response toward Entamoeba histolytica. Future Microbiol 4:105-18 (2009) doi:10.2217/17460913.4.1.105
- Carrero JC et al. The role of the secretory immune response in the infection by Entamoeba histolytica. Parasite Immunol 29:331-8 (2007) doi:10.1111/j.1365-3024.2007.00955.x
- Stanley SL Jr. Amoebiasis. Lancet 361:1025-34 (2003) doi:10.1016/S0140-6736(03)12830-9
- Stauffer W and Ravdin JI. Entamoeba histolytica: an update. Curr Opin Infect Dis 16:479-85 (2003) doi:10.1097/01.qco.0000092821.42392.ca
- Petri WA Jr et al. The bittersweet interface of parasite and host: lectin-carbohydrate interactions during human invasion by the parasite Entamoeba histolytica. Annu Rev Microbiol 56:39-64 (2002) doi:10.1146/annurev.micro.56.012302.160959
- Baxt LA and Singh U. New insights into Entamoeba histolytica pathogenesis. Curr Opin Infect Dis 21:489-94 (2008) doi:10.1097/QCO.0b013e32830ce75f
- Petri WA Jr. Pathogenesis of amebiasis. Curr Opin Microbiol 5:443-7 (2002) doi:10.1016/S1369-5274(02)00335-1
- Guo X et al. Crosstalk at the initial encounter: interplay between host defense and ameba survival strategies. Curr Opin Immunol 19:376-84 (2007) doi:10.1016/j.coi.2007.07.005
- Mortimer L and Chadee K. The immunopathogenesis of Entamoeba histolytica. Exp Parasitol 126:366-80 (2010) doi:10.1016/j.exppara.2010.03.005
- Meza I et al. The cytoskeleton of Entamoeba histolytica: structure, function, and regulation by signaling pathways. Arch Med Res 37:234-43 (2006) doi:10.1016/j.arcmed.2005.09.008
- Meza I. Extracellular matrix-induced signaling in Entamoeba histolytica: its role in invasiveness. Parasitol Today 16:23-8 (2000) doi:10.1016/S0169-4758(99)01586-0
- Stanley SL Jr and Reed SL. Microbes and microbial toxins: paradigms for microbial-mucosal interactions. VI. Entamoeba histolytica: parasite-host interactions. Am J Physiol Gastrointest Liver Physiol 280:G1049-54 (2001) doi:10.1152/ajpgi.2001.280.6.G1049
- Wong-Baeza I et al. The role of lipopeptidophosphoglycan in the immune response to Entamoeba histolytica. J Biomed Biotechnol 2010:254521 (2010) doi:10.1155/2010/254521
